Regulon: LPERR02G26860 targets
Species: Leersia perrieri
Database: PlantRegMap
Method: promoter scan with the factor's binding motif, no further support

Genes with the motif in their promoter (511):
EPlLPEG00000000650, EPlLPEG00000000691, EPlLPEG00000000797, EPlLPEG00000001200, EPlLPEG00000001327, EPlLPEG00000001336, EPlLPEG00000001506, LPERR01G00620, LPERR01G01130, LPERR01G01140, LPERR01G01310, LPERR01G01450, LPERR01G01470, LPERR01G01990, LPERR01G02480, LPERR01G03200, LPERR01G04860, LPERR01G05240, LPERR01G05260, LPERR01G05890, LPERR01G05940, LPERR01G06380, LPERR01G06570, LPERR01G06680, LPERR01G06760,
LPERR01G07080, LPERR01G07530, LPERR01G07870, LPERR01G07960, LPERR01G08620, LPERR01G08740, LPERR01G10510, LPERR01G14660, LPERR01G14860, LPERR01G15100, LPERR01G15230, LPERR01G15510, LPERR01G15550, LPERR01G15570, LPERR01G18240, LPERR01G18590, LPERR01G19410, LPERR01G19490, LPERR01G20220, LPERR01G20680, LPERR01G21600, LPERR01G21630, LPERR01G21790, LPERR01G22370, LPERR01G25500,
LPERR01G25730, LPERR01G25880, LPERR01G26920, LPERR01G27910, LPERR01G28110, LPERR01G28710, LPERR01G29090, LPERR01G29510, LPERR01G31440, LPERR01G32060, LPERR01G32990, LPERR01G33590, LPERR01G33630, LPERR01G33660, LPERR01G34010, LPERR01G34040, LPERR01G34050, LPERR01G34680, LPERR01G34760, LPERR01G35930, LPERR01G36450, LPERR01G37130, LPERR01G37540, LPERR01G38280, LPERR01G38910,
LPERR01G39870, LPERR01G40040, LPERR02G00970, LPERR02G02000, LPERR02G02180, LPERR02G02810, LPERR02G03240, LPERR02G04470, LPERR02G04780, LPERR02G04790, LPERR02G04860, LPERR02G05220, LPERR02G05860, LPERR02G06130, LPERR02G06460, LPERR02G06880, LPERR02G07070, LPERR02G07130, LPERR02G07670, LPERR02G08020, LPERR02G08290, LPERR02G08580, LPERR02G09800, LPERR02G11190, LPERR02G11310,
LPERR02G11450, LPERR02G11610, LPERR02G11930, LPERR02G12150, LPERR02G12330, LPERR02G12670, LPERR02G13110, LPERR02G13460, LPERR02G14750, LPERR02G15050, LPERR02G15070, LPERR02G15110, LPERR02G16270, LPERR02G17130, LPERR02G17800, LPERR02G18170, LPERR02G18870, LPERR02G19960, LPERR02G20650, LPERR02G21190, LPERR02G22290, LPERR02G22300, LPERR02G24800, LPERR02G24910, LPERR02G26040,
LPERR02G27730, LPERR02G28560, LPERR02G29030, LPERR02G29770, LPERR02G30690, LPERR02G30960, LPERR02G31290, LPERR02G31300, LPERR03G00020, LPERR03G00510, LPERR03G01890, LPERR03G03030, LPERR03G03050, LPERR03G03660, LPERR03G03700, LPERR03G04580, LPERR03G05750, LPERR03G07150, LPERR03G07180, LPERR03G07290, LPERR03G07660, LPERR03G07680, LPERR03G08460, LPERR03G09070, LPERR03G09950,
LPERR03G10680, LPERR03G11760, LPERR03G12120, LPERR03G12300, LPERR03G13470, LPERR03G13970, LPERR03G14490, LPERR03G15050, LPERR03G15170, LPERR03G15210, LPERR03G15310, LPERR03G15320, LPERR03G15400, LPERR03G15880, LPERR03G17610, LPERR03G18260, LPERR03G18690, LPERR03G19130, LPERR03G19660, LPERR03G19920, LPERR03G20490, LPERR03G20630, LPERR03G20940, LPERR03G20990, LPERR03G21360,
LPERR03G22730, LPERR03G23160, LPERR03G24530, LPERR03G24540, LPERR03G25160, LPERR03G25810, LPERR03G25890, LPERR03G25900, LPERR03G26070, LPERR03G26200, LPERR03G26340, LPERR03G26550, LPERR03G27090, LPERR03G27670, LPERR03G27810, LPERR03G29060, LPERR03G29350, LPERR03G29390, LPERR03G29800, LPERR03G30790, LPERR03G31410, LPERR03G31620, LPERR03G31950, LPERR03G32610, LPERR03G32620,
LPERR03G32680, LPERR03G34560, LPERR03G35470, LPERR04G00320, LPERR04G01420, LPERR04G01640, LPERR04G01980, LPERR04G02150, LPERR04G02230, LPERR04G02950, LPERR04G03680, LPERR04G03750, LPERR04G03760, LPERR04G03790, LPERR04G04640, LPERR04G05940, LPERR04G06350, LPERR04G06450, LPERR04G07510, LPERR04G08360, LPERR04G09430, LPERR04G09840, LPERR04G09970, LPERR04G11070, LPERR04G11820,
LPERR04G13140, LPERR04G13180, LPERR04G13290, LPERR04G13310, LPERR04G13410, LPERR04G14150, LPERR04G14900, LPERR04G15040, LPERR04G15060, LPERR04G15680, LPERR04G15800, LPERR04G16040, LPERR04G17350, LPERR04G17720, LPERR04G17950, LPERR04G18900, LPERR04G19660, LPERR04G19900, LPERR04G20070, LPERR04G21050, LPERR04G21410, LPERR04G21500, LPERR04G21510, LPERR04G22210, LPERR04G22840,
LPERR04G23670, LPERR04G23760, LPERR04G25120, LPERR04G25300, LPERR04G25580, LPERR04G25800, LPERR05G00030, LPERR05G00040, LPERR05G00270, LPERR05G01120, LPERR05G01450, LPERR05G01620, LPERR05G01730, LPERR05G01790, LPERR05G03090, LPERR05G04330, LPERR05G04950, LPERR05G05040, LPERR05G05360, LPERR05G05860, LPERR05G06430, LPERR05G06990, LPERR05G07660, LPERR05G08660, LPERR05G09130,
LPERR05G09630, LPERR05G10390, LPERR05G10410, LPERR05G11520, LPERR05G11540, LPERR05G13410, LPERR05G14380, LPERR05G14790, LPERR05G15040, LPERR05G15160, LPERR05G15380, LPERR05G15430, LPERR05G15490, LPERR05G15750, LPERR05G16300, LPERR05G17400, LPERR05G17680, LPERR05G19590, LPERR05G19680, LPERR05G19740, LPERR05G21210, LPERR05G21780, LPERR05G22080, LPERR05G22410, LPERR05G22660,
LPERR05G23550, LPERR05G23830, LPERR05G23960, LPERR06G00830, LPERR06G02370, LPERR06G02410, LPERR06G03690, LPERR06G04000, LPERR06G05750, LPERR06G06590, LPERR06G07390, LPERR06G08270, LPERR06G08530, LPERR06G08800, LPERR06G09420, LPERR06G10240, LPERR06G10280, LPERR06G12190, LPERR06G13190, LPERR06G15000, LPERR06G15880, LPERR06G17800, LPERR06G18640, LPERR06G19740, LPERR06G19940,
LPERR06G20110, LPERR06G20300, LPERR06G20650, LPERR06G23810, LPERR07G00380, LPERR07G00490, LPERR07G00590, LPERR07G00980, LPERR07G01600, LPERR07G01770, LPERR07G01800, LPERR07G01930, LPERR07G03230, LPERR07G03850, LPERR07G03860, LPERR07G03990, LPERR07G06160, LPERR07G06280, LPERR07G07090, LPERR07G07170, LPERR07G07430, LPERR07G07730, LPERR07G08350, LPERR07G08750, LPERR07G08800,
LPERR07G08830, LPERR07G09660, LPERR07G09690, LPERR07G09860, LPERR07G09960, LPERR07G10740, LPERR07G11990, LPERR07G12990, LPERR07G13890, LPERR07G13920, LPERR07G15190, LPERR07G15520, LPERR07G15770, LPERR07G15810, LPERR07G15920, LPERR07G16450, LPERR07G17290, LPERR07G17960, LPERR07G18300, LPERR07G19230, LPERR07G19410, LPERR07G19580, LPERR07G19670, LPERR07G20050, LPERR07G21830,
LPERR07G24010, LPERR08G00730, LPERR08G00950, LPERR08G02610, LPERR08G03060, LPERR08G07710, LPERR08G08520, LPERR08G08630, LPERR08G08970, LPERR08G09000, LPERR08G10230, LPERR08G10750, LPERR08G11770, LPERR08G12540, LPERR08G13040, LPERR08G13280, LPERR08G13510, LPERR08G13880, LPERR08G14090, LPERR08G15330, LPERR08G17290, LPERR08G18320, LPERR08G19250, LPERR08G19460, LPERR08G19660,
LPERR09G00710, LPERR09G01470, LPERR09G01970, LPERR09G03030, LPERR09G03100, LPERR09G05100, LPERR09G05690, LPERR09G05750, LPERR09G07650, LPERR09G07880, LPERR09G08310, LPERR09G08880, LPERR09G08990, LPERR09G09590, LPERR09G10140, LPERR09G10480, LPERR09G11400, LPERR09G12140, LPERR09G12450, LPERR09G13410, LPERR09G14970, LPERR09G15530, LPERR10G00410, LPERR10G00500, LPERR10G01040,
LPERR10G01150, LPERR10G02230, LPERR10G05770, LPERR10G06020, LPERR10G06300, LPERR10G06350, LPERR10G06380, LPERR10G07380, LPERR10G07650, LPERR10G08510, LPERR10G09270, LPERR10G09580, LPERR10G09670, LPERR10G09890, LPERR10G10610, LPERR10G10780, LPERR10G11390, LPERR10G11490, LPERR10G11750, LPERR10G11790, LPERR10G12220, LPERR10G13260, LPERR10G14280, LPERR10G14570, LPERR10G15310,
LPERR10G15750, LPERR11G01320, LPERR11G03020, LPERR11G03710, LPERR11G04000, LPERR11G04230, LPERR11G04460, LPERR11G05910, LPERR11G06030, LPERR11G08140, LPERR11G10260, LPERR11G10320, LPERR11G10740, LPERR11G11500, LPERR11G11670, LPERR11G11710, LPERR11G13000, LPERR11G13230, LPERR11G13400, LPERR11G14360, LPERR11G14530, LPERR11G17010, LPERR11G17110, LPERR11G17270, LPERR11G17550,
LPERR11G17560, LPERR11G17760, LPERR11G17770, LPERR11G18280, LPERR11G19340, LPERR11G19390, LPERR12G00870, LPERR12G01510, LPERR12G01920, LPERR12G02070, LPERR12G02370, LPERR12G02610, LPERR12G03520, LPERR12G04010, LPERR12G05770, LPERR12G05990, LPERR12G06160, LPERR12G06310, LPERR12G06470, LPERR12G06580, LPERR12G08250, LPERR12G09220, LPERR12G09400, LPERR12G09430, LPERR12G09570,
LPERR12G10050, LPERR12G10060, LPERR12G10670, LPERR12G11480, LPERR12G12520, LPERR12G13990, LPERR12G14010, LPERR12G15240, LPERR12G15530, LPERR12G16950, LPERR12G16990
